EMBL GEMs Lysobacter defluvii IMMIB APB 9 DSM 18482: Anaplerotic Reactions
Organism: Lysobacter defluvii IMMIB APB 9 DSM 18482
7 reactions and 7 genes.
The model file names no subsystems; reactions are grouped by the subsystem or pathway that their identifiers have in BiGG, VMH, KEGG or MetaCyc, so a group may be only a fragment of its pathway.

reaction | equation | compartment | EC | gene rule | PMID
ICL: Isocitrate lyase | Isocitrate => Glyoxylate + Succinate | cytosol | 4.1.3.1 | WP_027070494.1 | -
MALS: Malate synthase | Acetyl-CoA + Glyoxylate + H2O => CoA + H+ + L-Malate | cytosol | 2.3.3.9 | WP_052347324.1 | -
ME2: Malic enzyme (NADP) | L-Malate + NADP+ => CO2 + NADPH + Pyruvate | cytosol | 1.1.1.40 | WP_027069959.1 | -
PPA: Inorganic diphosphatase | H2O + Diphosphate => H+ + 2 Phosphate | cytosol | 3.6.1.1 | WP_027070102.1 or WP_027070216.1 | -
PPA2: Inorganic triphosphatase | H2O + Inorganic triphosphate => H+ + Phosphate + Diphosphate | cytosol | 3.6.1.25 | WP_027070216.1 | -
PPC: Phosphoenolpyruvate carboxylase | CO2 + H2O + Phosphoenolpyruvate => H+ + Oxaloacetate + Phosphate | cytosol | 4.1.1.31 | WP_052347297.1 | -
PPCK: Phosphoenolpyruvate carboxykinase | ATP + Oxaloacetate => ADP + CO2 + Phosphoenolpyruvate | cytosol | 4.1.1.49 | WP_052106604.1 | -